Neddylation

Organism: Gallus gallus
Source: Reactome R-GGA-8951664

Inferred computationally, by protein orthology, from the curated human pathway; names of forms and residue numbers follow that pathway's proteins.

Evidence (PubMed): 24949976, 21940857, 17098746, 11483504, 18247557, 18926707, 18206966, 19748355, 12504025, 10781063, 12183637, 15361859, 14690597, 15242646, 20101219, 21779466, 12740388, 10597293, 11818338, 17301054, 20029837, 15694336, 23201271, 24821572, 22836579, 22405651, 9790970, 19250909, 10921923, 22767593, 16980297, 24232186, 23001041, 19245792, 12904573, 25314029, 22748924, 10713156, 25531226, 18782863, 12759363, 16735510, 19784069, 18274552, 23394999, 23453757, 23290524, 20832729, 26906416, 26632597

Part of: Post-translational protein modification

Steps, following the curated links (steps without a link are placed after those that make their inputs):

1. AcM-UBE2F transfers NEDD8 to CRL5 E3 ubiquitin ligase complex
Equation: NEDD8-AcM-UBE2F:CRL5 E3 ubiquitin ligase:COMMDs:CCDC22:DCUN1Ds → NEDD8-CRL5 E3 ubiquitin ligase:COMMDs:CCDC22:DCUN1Ds + AcM-UBE2F
Compartment: cytosol
Catalysed by: NEDD8-AcM-UBE2F:CRL5 E3 ubiquitin ligase:COMMDs:CCDC22:DCUN1Ds, NEDD8 transferase activity
Where:
  NEDD8-AcM-UBE2F:CRL5 E3 ubiquitin ligase:COMMDs:CCDC22:DCUN1Ds = complex of NEDD8-AcM-UBE2F, CRL5 E3 ubiquitin ligase:COMMDs:CCDC22, DCUN1Ds
  NEDD8-AcM-UBE2F = complex of G76-NEDD8-C116-AcM-UBE2F, C116-AcM-UBE2F-G76-NEDD8
  G76-NEDD8-C116-AcM-UBE2F: with N-acetyl-L-methionine at 1, S-(glycyl)-L-cysteine (Cys-Gly) at 116
  C116-AcM-UBE2F-G76-NEDD8: with N-acetyl-L-methionine at 1, S-(glycyl)-L-cysteine (Cys-Gly) at 76
  CRL5 E3 ubiquitin ligase:COMMDs:CCDC22 = complex of COMMDs:CCDC22, CRL5 E3 ubiquitin ligase
  COMMDs:CCDC22 = complex of COMMDs, Ghost homologue of CCDC22
  COMMDs = any of COMMD1, COMMD2, COMMD3, COMMD4, COMMD5 (RCJMB04_2n13), COMMD6, COMMD7, COMMD8, COMMD9(2-198), COMMD10
  CRL5 E3 ubiquitin ligase = complex of ELOC (RCJMB04_15n2), CUL5, ELOB, CUL5-box protein, Ghost homologue of RNF7 (RBX2)
  CUL5-box protein = any of ANKRD9, ASB1, ASB11, ASB12, ASB10, ASB7, ASB5, ASB6, ASB8, ASB9, CISH, LRRC41, NEURL2, SOCS2, Homologues of SOCS3, SOCS5, SOCS6, SPSB1, SPSB4, SPSB3, TULP4, SWiP-1, WSB2
  Homologues of SOCS3 = any of SOCS3
  DCUN1Ds = any of DCUN1D1, DCUN1D2, DCUN1D4, DCUN1D5, DCUN1D3
  NEDD8-CRL5 E3 ubiquitin ligase:COMMDs:CCDC22:DCUN1Ds = complex of NEDD8-CRL5 E3 ligase, COMMDs:CCDC22, DCUN1Ds
  NEDD8-CRL5 E3 ligase = complex of ELOC (RCJMB04_15n2), G76-NEDD8-K724-CUL5, ELOB, CUL5-box protein, Ghost homologue of RNF7 (RBX2)
  G76-NEDD8-K724-CUL5: with neddylated lysine at 724
  AcM-UBE2F: with N-acetyl-L-methionine at 1
Evidence (PubMed): 15574592, 25314029, 18805092, 24076655, 10597293, 27030794, 12186903
Next: step 2

2. COP9 signalosome deneddylates cytosolic CRL E3 ubiquitin ligase complexes
Equation: NEDD8 CRL E3 ubiquitin ligases:COMMDs:CCDC22:DCUN1Ds → NEDD8 + CRL E3 ubiquitin ligase complex:COMMDs:CCDC22:DCUN1Ds
Compartment: cytosol
Catalysed by: COP9, deNEDDylase activity
Where:
  NEDD8 CRL E3 ubiquitin ligases:COMMDs:CCDC22:DCUN1Ds = any of NEDD8-CRL2 E3 ubiquitin ligase:COMMDs:CCDC22:DCUN1D1,2,4,5, NEDD8-CRL3 E3 ubiquitin ligase:COMMDs:CCDC22:DCUN1D1,2,4,5, NEDD8-CRL5 E3 ubiquitin ligase:COMMDs:CCDC22:DCUN1Ds
  NEDD8-CRL2 E3 ubiquitin ligase:COMMDs:CCDC22:DCUN1D1,2,4,5 = complex of COMMDs:CCDC22, NEDD8-CRL2 E3 ligase complex, DCUN1D1,2,4,5
  NEDD8-CRL2 E3 ligase complex = complex of CUL2-box protein, ELOC (RCJMB04_15n2), G76-NEDD8-K689-CUL2, RBX1, ELOB
  CUL2-box protein = any of FEM1A, FEM1B, FEM1C, LRR1
  G76-NEDD8-K689-CUL2: with neddylated lysine at 689
  DCUN1D1,2,4,5 = any of DCUN1D1, DCUN1D2, DCUN1D4, DCUN1D5
  NEDD8-CRL3 E3 ubiquitin ligase:COMMDs:CCDC22:DCUN1D1,2,4,5 = complex of COMMDs:CCDC22, NEDD8-CUL3:RBX1:BTB, DCUN1D1,2,4,5
  NEDD8-CUL3:RBX1:BTB = complex of BTB proteins, G76-NEDD8-K712-CUL3, RBX1
  BTB proteins = any of KLHL13, KLHL20, KLHL21, KLHL11, BTBD1, BTBD6, KBTBD13, KBTBD8, KCTD7, KLHL2, KLHL22, KLHL25, KLHL3, KLHL42, KLHL5, GAN, KCTD6
  G76-NEDD8-K712-CUL3: with neddylated lysine at 712
  CRL E3 ubiquitin ligase complex:COMMDs:CCDC22:DCUN1Ds = any of CRL2 E3 ubiquitin ligase:COMMDs:CCDC22:DCUN1D1,2,4,5, CRL3 E3 ubiquitin ligase:COMMDs:CCDC22:DCUN1D1,2,4,5, CRL5 E3 ubiquitin ligase:COMMDs:CCDC22:DCUN1Ds
  CRL2 E3 ubiquitin ligase:COMMDs:CCDC22:DCUN1D1,2,4,5 = complex of CRL2 E3 ubiquitin ligase, COMMDs:CCDC22, DCUN1D1,2,4,5
  CRL2 E3 ubiquitin ligase = complex of CUL2-box protein, ELOC (RCJMB04_15n2), CUL2, RBX1, ELOB
  CRL3 E3 ubiquitin ligase:COMMDs:CCDC22:DCUN1D1,2,4,5 = complex of RBX1:CUL3:BTB, COMMDs:CCDC22, DCUN1D1,2,4,5
  RBX1:CUL3:BTB = complex of BTB proteins, CUL3, RBX1
  CRL5 E3 ubiquitin ligase:COMMDs:CCDC22:DCUN1Ds = complex of COMMDs:CCDC22, CRL5 E3 ubiquitin ligase, DCUN1Ds
  COP9 = complex of COPS4, COPS2, COP9 signalosome complex subunit 7, COPS3, GPS1, COPS5(2-334), COPS8, Ghost homologue of COPS6
  COP9 signalosome complex subunit 7 = any of COPS7A (RCJMB04_19l10), COPS7B
Evidence (PubMed): 16401342, 23583660, 23535663, 23535662, 22959436, 18093314, 18926707, 19748355, 23453757, 17183367, 16943200
Next: step 5

3. UCHL3, SENP8 cleave NEDD8
Equation: UCHL3,SENP8:NEDD8(1-88) + H2O → NEDD8(77-81) + UCHL3,SENP8:NEDD8
Compartment: cytosol
Catalysed by: UCHL3,SENP8:NEDD8(1-88), deNEDDylase activity (active unit: UCHL3,SENP8)
Where:
  UCHL3,SENP8:NEDD8(1-88) = complex of NEDD8(1-81), UCHL3,SENP8
  UCHL3,SENP8 = any of UCHL3, SENP8
  UCHL3,SENP8:NEDD8 = complex of NEDD8, UCHL3,SENP8
Evidence (PubMed): 18782863, 10713173, 9790970
Next: step 4

4. Release of mature NEDD8
Equation: UCHL3,SENP8:NEDD8 → NEDD8 + UCHL3,SENP8
Compartment: cytosol
Evidence (PubMed): 12759363, 9790970
Next: step 5

5. NEDD8 and UBD bind NUB1 and the 26S proteasome
Equation: 26S proteasome + NEDD8 + NUB1-1 → NEDD8,UBD:NUB1:26S proteasome
Compartment: cytosol
Where:
  26S proteasome = complex of 19S regulatory particle, 20S core particle
  19S regulatory particle = complex of 19S RP base, 19S RP lid
  19S RP base = complex of PSMC4:PSMC5, PSMC3:PSMC6, PSMD1, PSMC2:PSMC1:PSMD2, ADRM1
  PSMC4:PSMC5 = complex of Ghost homologue of PSMC4, PSMC5
  PSMC3:PSMC6 = complex of PSMC3, PSMC6
  PSMC2:PSMC1:PSMD2 = complex of PSMC2:PSMC1, PSMD2
  PSMC2:PSMC1 = complex of PSMC2 (RCJMB04_2j13), PSMC1
  19S RP lid = complex of 19S RP lid particle 2, PSMD8
  19S RP lid particle 2 = complex of 19S RP Lid Module 1, 19S RP lid particle 3
  19S RP Lid Module 1 = complex of PSMD7:PSMD12:PSMD13:PSMD14, PSMD11
  PSMD7:PSMD12:PSMD13:PSMD14 = complex of PSMD7, PSMD12, PSMD13, PSMD14
  19S RP lid particle 3 = complex of PSMD3, Ghost homologue of SEM1, PSMD6
  20S core particle = complex of 2 20S CP outer ring, 2 20S CP inner ring
  20S CP outer ring = complex of PSMA7, PSMA2, PSMA3 (RCJMB04_6b22), PSMA6, PSMA5, PSMA1, Ghost homologue of PSMA4
  20S CP inner ring = complex of Ghost homologue of PSMB3, PSMB1, cpsmb7, Ghost homologue of PSMB6, Ghost homologue of PSMB5, Ghost homologue of PSMB2, PSMB4
  NEDD8,UBD:NUB1:26S proteasome = complex of 26S proteasome, NEDD8, NUB1-1
Evidence (PubMed): 22306028, 16171779, 11259415, 23333871, 12816948, 14757770, 16707496, 11585840
Next: step 6

6. 26S- and NUB1-mediated degradation of NEDD8, UBD and their conjugates
Equation: NEDD8,UBD:NUB1:26S proteasome → 26S proteasome + NUB1-1
Compartment: cytosol
Evidence (PubMed): 22306028, 16171779, 23333871, 16707496, 11585840

7. 26S proteasome degrades Ub-NFE2L2
Equation: ub-NFE2L2 → ubiquitin
Compartment: cytosol
Catalysed by: 26S proteasome, endopeptidase activity
Where:
  ub-NFE2L2: with ubiquitinylated lysine
  ubiquitin = any of UBA52(1-76), ubiquitin (RPS27A), RPS27A(1-76)
Evidence (PubMed): 12682069, 15282312

8. VHL:EloB,C:NEDD8-CUL2:RBX1 complex binds hydroxyprolyl-HIF-alpha
Equation: hydroxyPro-HIF-alpha + RBX1:NEDD8-CUL2:EloB,C:VHL:COMMDs:CCDC22:DCUN1D1,2,4,5 → RBX1:NEDD8-CUL2:EloB,C:VHL:COMMDs:CCDC22:DCUN1D1,2,4,5:hydroxyPro-HIF-alpha
Compartment: cytosol
Where:
  hydroxyPro-HIF-alpha = any of 2xHP-EPAS1, 2xHP-HIF1A
  2xHP-EPAS1: with monohydroxylated proline at 405, monohydroxylated proline at 531
  2xHP-HIF1A: with monohydroxylated proline at 402, monohydroxylated proline at 564
  RBX1:NEDD8-CUL2:EloB,C:VHL:COMMDs:CCDC22:DCUN1D1,2,4,5 = complex of G76-NEDD8-K689-CUL2, COMMDs:CCDC22, RBX1, DCUN1D1,2,4,5, VBC complex
  VBC complex = complex of ELOC (RCJMB04_15n2), Ghost homologue of VHL, ELOB
  RBX1:NEDD8-CUL2:EloB,C:VHL:COMMDs:CCDC22:DCUN1D1,2,4,5:hydroxyPro-HIF-alpha = complex of hydroxyPro-HIF-alpha, RBX1:NEDD8-CUL2:EloB,C:VHL:COMMDs:CCDC22:DCUN1D1,2,4,5
Evidence (PubMed): 22466964, 27222660, 23401859, 17132228, 22537386
Next: step 9

9. VHL:EloB,C:NEDD8-CUL2:RBX1 complex ubiquitinylates HIF-alpha
Equation: UBE2D1,2,3:Ubiquitin + RBX1:NEDD8-CUL2:EloB,C:VHL:COMMDs:CCDC22:DCUN1D1,2,4,5:hydroxyPro-HIF-alpha → ub-hydroxyPro-HIF-alpha:VHL:EloB:EloC:NEDD8-CUL2:RBX1:COMMDs:CCDC22:DCUN1D1,2,4,5 + UBE2D1,2,3
Compartment: cytosol
Catalysed by: RBX1:NEDD8-CUL2:EloB,C:VHL:COMMDs:CCDC22:DCUN1D1,2,4,5:hydroxyPro-HIF-alpha, ubiquitin-protein transferase activity (active unit: G76-NEDD8-K689-CUL2) (EC 6.3.2.19)
Negative regulators: RBX1:NEDD8-CUL2:EloB,C:VHL:COMMDs:CCDC22:DCUN1D1,2,4,5:UBXN7
Where:
  UBE2D1,2,3:Ubiquitin = complex of ubiquitin, UBE2D1,2,3
  UBE2D1,2,3 = any of UBE2D1, UBE2D2, UBE2D3
  ub-hydroxyPro-HIF-alpha:VHL:EloB:EloC:NEDD8-CUL2:RBX1:COMMDs:CCDC22:DCUN1D1,2,4,5 = complex of ub-hydroxyPro-HIF-alpha, RBX1:NEDD8-CUL2:EloB,C:VHL:COMMDs:CCDC22:DCUN1D1,2,4,5
  ub-hydroxyPro-HIF-alpha = complex of hydroxyPro-HIF-alpha, ubiquitin
  RBX1:NEDD8-CUL2:EloB,C:VHL:COMMDs:CCDC22:DCUN1D1,2,4,5:UBXN7 = complex of UBXN7, RBX1:NEDD8-CUL2:EloB,C:VHL:COMMDs:CCDC22:DCUN1D1,2,4,5
Evidence (PubMed): 12101228, 10535940, 10973499, 12538644, 11454738, 10878807, 9891082
Next: step 10

10. 26S proteasome degrades HIFalpha
Equation: ub-hydroxyPro-HIF-alpha:VHL:EloB:EloC:NEDD8-CUL2:RBX1:COMMDs:CCDC22:DCUN1D1,2,4,5 → ubiquitin + RBX1:NEDD8-CUL2:EloB,C:VHL:COMMDs:CCDC22:DCUN1D1,2,4,5
Compartment: cytosol
Catalysed by: 26S proteasome, endopeptidase activity
Evidence (PubMed): 12101228, 11454738, 11292861, 11292862

11. VHL:EloB,C:NEDD8-CUL2:RBX1 complex binds UBXN7
Equation: UBXN7 + RBX1:NEDD8-CUL2:EloB,C:VHL:COMMDs:CCDC22:DCUN1D1,2,4,5 → RBX1:NEDD8-CUL2:EloB,C:VHL:COMMDs:CCDC22:DCUN1D1,2,4,5:UBXN7
Compartment: cytosol
Negative regulators: MUL1 dimer [mitochondrial outer membrane]
Where:
  MUL1 dimer = complex of 2 MUL1
Evidence (PubMed): 22466964, 33444648, 27222660, 32005965, 23401859, 17132228, 22537386

12. MUL1 ubiquitinates UBXN7
Equation: 3 ubiquitin + UBXN7 → ub-UBXN7
Compartment: cytosol
Catalysed by: MUL1 dimer [mitochondrial outer membrane], ubiquitin protein ligase activity (EC 2.3.2.-)
Where:
  ub-UBXN7: with ubiquitinylated lysine at 14, ubiquitinylated lysine at 412
Evidence (PubMed): 12101228, 9887101, 33444648, 15367669, 10878807, 10535940, 10973499, 15601839, 12538644, 32005965, 15282312, 15572695, 28115426
Next: step 13

13. ub UBXN7 is degraded by the 26S proteasome
Equation: ub-UBXN7 → ubiquitin
Compartment: cytosol
Catalysed by: 26S proteasome, endopeptidase activity
Evidence (PubMed): 33444648, 32005965

14. KEAP1:NEDD8-CUL3:RBX1 complex ubiquitinates NFE2L2
Equation: 3 ubiquitin + KEAP1:NEDD8-CUL3:RBX1:NFE2L2 → ub-NFE2L2:KEAP1:NEDD8-CUL3:RBX1
Compartment: cytosol
Catalysed by: KEAP1:NEDD8-CUL3:RBX1:NFE2L2, ubiquitin protein ligase activity (active unit: RBX1) (EC 2.3.2.-)
Negative regulators: ROS | NFE2L2 inducers:KEAP1:CUL3:RBX1:NFE2L2
Where:
  KEAP1:NEDD8-CUL3:RBX1:NFE2L2 = complex of NFE2L2, 2 KEAP1:NEDD8-CUL3:RBX1
  KEAP1:NEDD8-CUL3:RBX1 = complex of Ghost homologue of KEAP1, G76-NEDD8-K712-CUL3, RBX1
  ub-NFE2L2:KEAP1:NEDD8-CUL3:RBX1 = complex of 2 KEAP1:NEDD8-CUL3:RBX1, ub-NFE2L2
  ROS = reactive oxygen species
  NFE2L2 inducers:KEAP1:CUL3:RBX1:NFE2L2 = complex of NFE2L2 inducers, KEAP1:NEDD8-CUL3:RBX1:NFE2L2
  NFE2L2 inducers = any of sulforaphane, MMF, DMF
  sulforaphane = sulforaphane [Guide to Pharmacology:6569]
  MMF = monomethyl fumarate [Guide to Pharmacology:5786]
  DMF = dimethyl fumarate [Guide to Pharmacology:7045]
Evidence (PubMed): 32284348, 15367669, 15282312
Next: step 16

15. UBXN7 binds VCP hexamer:UBF1:NPLOC4
Equation: NPLOC4:UFD1:VCP hexamer + UBXN7 → UBXN7:NPLOC4:UBF1:VCP hexamer
Compartment: cytosol
Where:
  NPLOC4:UFD1:VCP hexamer = complex of VCP hexamer, NPLOC4:UFD1
  VCP hexamer = complex of 6 VCP
  NPLOC4:UFD1 = complex of UFD1, NPLOC4
  UBXN7:NPLOC4:UBF1:VCP hexamer = complex of UBXN7, VCP hexamer, NPLOC4:UFD1
Evidence (PubMed): 28115426, 18775313
Next: step 16

16. UBXN7:UBF1:NPLOC4:VCP hexamer binds NFE2L2:CRL3 complex
Equation: UBXN7:NPLOC4:UBF1:VCP hexamer + ub-NFE2L2:KEAP1:NEDD8-CUL3:RBX1 → ub-NFE2L2:KEAP1:NEDD8-CUL3:RBX1:UBXN7:UBF1:NPLOC4:VCP hexamer
Compartment: cytosol
Where:
  ub-NFE2L2:KEAP1:NEDD8-CUL3:RBX1:UBXN7:UBF1:NPLOC4:VCP hexamer = complex of UBXN7:NPLOC4:UBF1:VCP hexamer, ub-NFE2L2:KEAP1:NEDD8-CUL3:RBX1
Evidence (PubMed): 33444648, 10811609, 29153394, 15652483, 11733065, 28115426

17. CUL9:RBX1 ubiquitinates BIRC5
Equation: BIRC5 + 3 ubiquitin → ub-BIRC5
Compartment: cytosol
Catalysed by: NEDD8-CUL9:RBX1, ubiquitin protein ligase activity (active unit: G76-NEDD8-K1881-CUL9) (EC 2.3.2.-)
Negative regulators: NEDD8-CUL9:RBX1:CUL7:CCDC8:OBSL1
Where:
  ub-BIRC5: with ubiquitinylated lysine
  NEDD8-CUL9:RBX1 = complex of G76-NEDD8-K1881-CUL9, RBX1
  G76-NEDD8-K1881-CUL9: with neddylated lysine at 1881
  NEDD8-CUL9:RBX1:CUL7:CCDC8:OBSL1 = complex of NEDD8-CUL9:RBX1, CUL7:CCDC8:OBSL1
  CUL7:CCDC8:OBSL1 = complex of OBSL1(1-1896), Ghost homologue of CCDC8, Homologues of CUL7
  Homologues of CUL7 = any of LOC421255, CUL9
Evidence (PubMed): 11069780, 24793696, 21447816, 24793695

18. CAND1 binds CRL4 E3 ubiquitin ligase in the nucleus
Equation: CAND1 + RBX1:CUL4:DDB1:DCAFs → CRL4 E3 ubiquitin ligase:CAND1
Compartment: nucleoplasm
Where:
  RBX1:CUL4:DDB1:DCAFs = complex of RBX1, DCAF protein, DDB1, CUL4
  DCAF protein = any of RFWD2, DDB2, DTL, ERCC8, DCAF6, DCAF7, WDTC1, DCAF13, DCAF17, DDA1, RBBP5 (RCJMB04_4i19), WDR5B, DCAF10, DCAF4L2, DCAF5, DCAF8
  CUL4 = any of CUL4A, CUL4B
  CRL4 E3 ubiquitin ligase:CAND1 = complex of CAND1, RBX1:CUL4:DDB1:DCAFs
Evidence (PubMed): 23535663, 21463634, 21863050, 18851830, 11961546, 12504026, 15688063, 23535662, 18805092, 12609982, 19748355, 23453757, 12504025, 15537541

19. CAND1 binds cytosolic CRL E3 ubiquitin ligases
Equation: CAND1 + CRL E3 ubiquitin ligases → CRL E3 ubiquitin ligase:CAND1
Compartment: cytosol
Where:
  CRL E3 ubiquitin ligases = any of SCF E3 ubiquitin ligase, CRL2 E3 ubiquitin ligase, RBX1:CUL3:BTB, CRL5 E3 ubiquitin ligase
  SCF E3 ubiquitin ligase = complex of Ghost homologue of SKP1, F-box protein, RBX1, CUL1
  F-box protein = any of BTRC, CCNF, SKP2, FBXL3, FBXL4, FBXL7, FBXL8, FBXL21, FBXO2, FBXO6 (FBXO44), FBXO7, FBXO9 (RCJMB04_24j22), FBXO11, FBXO15, FBXO21, FBXO22, FBXO30, FBXO31, FBXO32 (RCJMB04_35f9), FBXO40, FBXO41, FBXO44, FBXW2, POLL(1-412), FBXW5, LOC419074, CDRT1, FBXW11, LMO7
  CRL E3 ubiquitin ligase:CAND1 = complex of CAND1, CRL E3 ubiquitin ligases
Evidence (PubMed): 23535663, 21463634, 21863050, 18851830, 11961546, 12504026, 15688063, 23535662, 18805092, 12609982, 19748355, 23453757, 12504025, 15537541, 26632597

20. COP9 signalosome deneddylates nuclear CRL4 E3 ubiquitin ligase complex
Equation: NEDD8-CRL4 E3 ubiquitin ligase:COMMDs:CCDC22:DCUN1D1,2,4,5 → NEDD8 + CRL4 E3 ubiquitin ligase:COMMDs:CCDC22:DCUN1D1,2,4,5
Compartment: nucleoplasm
Catalysed by: COP9 signalosome, deNEDDylase activity (active unit: COPS5(2-334))
Where:
  NEDD8-CRL4 E3 ubiquitin ligase:COMMDs:CCDC22:DCUN1D1,2,4,5 = complex of NEDD8-CRL4 E3 ligase complex, COMMDs:CCDC22, DCUN1D1,2,4,5
  NEDD8-CRL4 E3 ligase complex = complex of RBX1, NEDD8:CUL4, DCAF protein, DDB1
  NEDD8:CUL4 = any of G76-NEDD8-K705-CUL4A, G76-NEDD8-K859-CUL4B
  G76-NEDD8-K705-CUL4A: with neddylated lysine at 705
  G76-NEDD8-K859-CUL4B: with neddylated lysine at 859
  CRL4 E3 ubiquitin ligase:COMMDs:CCDC22:DCUN1D1,2,4,5 = complex of RBX1:CUL4:DDB1:DCAFs, COMMDs:CCDC22, DCUN1D1,2,4,5
  COP9 signalosome = complex of GPS1, Ghost homologue of COPS6, COPS8, COPS3, COPS5(2-334), COPS4, COPS7, COPS2
  COPS7 = any of COPS7A (RCJMB04_19l10), COPS7B
Evidence (PubMed): 16401342, 23583660, 23535663, 23535662, 22959436, 18093314, 18926707, 19748355, 16943200

Participating genes (169): ADRM1, ANKRD9, ASB1, ASB10, ASB11, ASB12, ASB5, ASB6, ASB7, ASB8, ASB9, BIRC5, BTBD1, BTBD6, BTRC, CAND1, CCNF, CDRT1, CISH, COMMD1, COMMD10, COMMD2, COMMD3, COMMD4, COMMD6, COMMD7, COMMD8, COMMD9, COPS2, COPS3, COPS4, COPS5, COPS7B, COPS8, CUL1, CUL2, CUL3, CUL4A, CUL4B, CUL5, CUL9, DCAF10, DCAF13, DCAF17, DCAF4L2, DCAF5, DCAF6, DCAF7, DCAF8, DCUN1D1, DCUN1D2, DCUN1D3, DCUN1D4, DCUN1D5, DDA1, DDB1, DDB2, DTL, ELOB, EPAS1, ERCC8, FBXL21, FBXL3, FBXL4, FBXL7, FBXL8, FBXO11, FBXO15, FBXO2, FBXO21, FBXO22, FBXO30, FBXO31, FBXO40, FBXO41, FBXO44, FBXO7, FBXW11, FBXW2, FBXW5, FEM1A, FEM1B, FEM1C, GAN, GPS1, HIF1A, KBTBD13, KBTBD8, KCTD6, KCTD7, KLHL11, KLHL13, KLHL2, KLHL20, KLHL21, KLHL22, KLHL25, KLHL3, KLHL42, KLHL5, LMO7, LOC419074, LOC421255, LRR1, LRRC41, MUL1, NEDD8, NEURL2, NFE2L2, NPLOC4, NUB1, OBSL1, POLL, PSMA1, PSMA2, PSMA5, PSMA6, PSMA7, PSMB1, PSMB4, PSMC1, PSMC3, PSMC5, PSMC6, PSMD1, PSMD11, PSMD12, PSMD13, PSMD14, PSMD2, PSMD3, PSMD6, PSMD7, PSMD8, RBX1, RCJMB04_15n2, RCJMB04_19l10, RCJMB04_24j22, RCJMB04_2j13, RCJMB04_2n13, RCJMB04_35f9, RCJMB04_4i19, RCJMB04_6b22, RFWD2, RPS27A, SENP8, SKP2, SOCS2, SOCS3, SOCS5, SOCS6, SPSB1, SPSB3, SPSB4, SWiP-1, TULP4, UBA52, UBE2D1, UBE2D2, UBE2D3, UBE2F, UBXN7, UCHL3, UFD1, VCP, WDR5B, WDTC1, WSB2, cpsmb7